# RNA biosynthesis > organelle machinery > RNA polymerase activities > plastid-encoded RNA polymerase (PEP) complex > regulatory co-factor components > component TAC16

Organism: Panicum hallii
Source: MapMan bin assignment (PLAZA 5.0)

Genes assigned to this bin (1):
- Pahal.6G114600

Identifier: 15.6.1.2.3.6
Parent bin: RNA biosynthesis > organelle machinery > RNA polymerase activities > plastid-encoded RNA polymerase (PEP) complex > regulatory co-factor components
